# Pyrimidine metabolism - Parasphaerochaeta coccoides
KEGG pathway scc00240
Organism: Parasphaerochaeta coccoides (Prokaryotes > Bacteria > Spirochaetota > Parasphaerochaeta)
The steps and any description are KEGG's general ones. This genome's genes are matched to them by orthology.
Class: Metabolism > Nucleotide metabolism

[De novo pyrimidine biosynthesis, glutamine (+ PRPP) => UMP (module M00051, complete in this genome)]
1) L-Glutamine => Carbamoyl phosphate. 2 ATP + L-Glutamine + HCO3- + H2O <=> 2 ADP + Orthophosphate + L-Glutamate + Carbamoyl phosphate (R00575, EC 6.3.5.5). Catalysed by carbamoyl-phosphate synthase large subunit: Spico_1731; carbamoyl-phosphate synthase small subunit: Spico_1732.
2) Carbamoyl phosphate => N-Carbamoyl-L-aspartate. Carbamoyl phosphate + L-Aspartate <=> Orthophosphate + N-Carbamoyl-L-aspartate (R01397, EC 2.1.3.2). Catalysed by aspartate carbamoyltransferase: Spico_1029.
3) N-Carbamoyl-L-aspartate <=> (S)-Dihydroorotate. (S)-Dihydroorotate + H2O <=> N-Carbamoyl-L-aspartate (R01993, EC 3.5.2.3). Catalysed by dihydroorotase: Spico_1025.
4) (S)-Dihydroorotate <=> Orotate. (S)-Dihydroorotate + NAD+ <=> Orotate + H+ + NADH (R01869, EC 1.3.1.14). Catalysed by dihydroorotate dehydrogenase electron transfer subunit: Spico_1026.
5) Orotate + 5-Phospho-alpha-D-ribose 1-diphosphate <=> Orotidine 5'-phosphate. Orotidine 5'-phosphate + Diphosphate <=> Orotate + 5-Phospho-alpha-D-ribose 1-diphosphate (R01870, EC 2.4.2.10). Catalysed by orotate phosphoribosyltransferase: Spico_1028.
6) Orotidine 5'-phosphate => UMP. Orotidine 5'-phosphate <=> UMP + CO2 (R00965, EC 4.1.1.23). Catalysed by orotidine-5'-phosphate decarboxylase: Spico_1027.

[Pyrimidine deoxyribonucleotide biosynthesis, UDP => dTTP (module M00938, partly present)]
1) UDP => dUDP. dUDP + Thioredoxin disulfide + H2O <=> Thioredoxin + UDP (R02018, EC 1.17.4.1). Catalysed by ribonucleoside-diphosphate reductase alpha chain: Spico_1766; ribonucleoside-diphosphate reductase beta chain: Spico_1765.
2) dUDP <=> dUTP. Reaction R02331. No gene is listed for this step.
3) dUTP => dUMP. dUTP + H2O <=> dUMP + Diphosphate (R02100, EC 3.6.1.23). Catalysed by dUTP diphosphatase: Spico_0600.
4) dUMP => dTMP. 5,10-Methylenetetrahydrofolate + dUMP + NADPH + H+ <=> Tetrahydrofolate + dTMP + NADP+ (R06613, EC 2.1.1.148). Catalysed by thymidylate synthase (FAD): Spico_1594.
5) dTMP => dTDP. ATP + dTMP <=> ADP + dTDP (R02094, EC 2.7.4.9). Catalysed by dTMP kinase: Spico_0587.
6) dTDP <=> dTTP. Reaction R02093. No gene is listed for this step.

[Pyrimidine ribonucleotide biosynthesis, UMP => UDP/UTP,CDP/CTP (module M00052, partly present)]
1) UMP <=> UDP. ATP + UMP <=> ADP + UDP (R00158, EC 2.7.4.22). Catalysed by uridylate kinase: Spico_1056.
2) UDP <=> UTP. Reaction R00156. No gene is listed for this step.
3) UTP => CTP. ATP + UTP + Ammonia <=> ADP + Orthophosphate + CTP (R00571, EC 6.3.4.2). Catalysed by CTP synthase: Spico_1784. Alternatively: ATP + UTP + L-Glutamine + H2O <=> ADP + Orthophosphate + CTP + L-Glutamate (R00573, EC 6.3.4.2). Catalysed by CTP synthase: Spico_1784.
4) CTP <=> CDP. Reaction R00570. No gene is listed for this step.

[Further reactions]
  Uracil => UMP. UMP + Diphosphate <=> Uracil + 5-Phospho-alpha-D-ribose 1-diphosphate (R00966, EC 2.4.2.9). Catalysed by uracil phosphoribosyltransferase: Spico_0728.
  UMP => Uridine. UMP + H2O <=> Uridine + Orthophosphate (R00963, EC 3.1.3.5). Catalysed by 5'-nucleotidase: Spico_1730; 5'/3'-nucleotidase: Spico_1231.
  Uridine => UMP. ATP + Uridine <=> ADP + UMP (R00964, EC 2.7.1.48). Catalysed by uridine kinase: Spico_0967, Spico_1228.
  Uridine => UMP. UTP + Uridine <=> UDP + UMP (R00967). Catalysed by uridine kinase: Spico_0967, Spico_1228.
  Uridine => UMP. GTP + Uridine <=> GDP + UMP (R00968, EC 2.7.1.48). Catalysed by uridine kinase: Spico_0967, Spico_1228.
  Uridine => UMP. ITP + Uridine <=> IDP + UMP (R00970). Catalysed by uridine kinase: Spico_0967, Spico_1228.
  Uridine <=> Uracil. Uridine + Orthophosphate <=> Uracil + alpha-D-Ribose 1-phosphate (R01876, EC 2.4.2.3). Catalysed by uridine phosphorylase: Spico_0460.
  Uridine => UMP. dGTP + Uridine <=> dGDP + UMP (R01880). Catalysed by uridine kinase: Spico_0967, Spico_1228.
  Uridine => UMP. dTTP + Uridine <=> dTDP + UMP (R02097). Catalysed by uridine kinase: Spico_0967, Spico_1228.
  Uridine => UMP. dCTP + Uridine <=> dCDP + UMP (R02327). Catalysed by uridine kinase: Spico_0967, Spico_1228.
  Uridine => UMP. dUTP + Uridine <=> dUDP + UMP (R02332). Catalysed by uridine kinase: Spico_0967, Spico_1228.
  dUMP => dUDP. ATP + dUMP <=> ADP + dUDP (R02098, EC 2.7.4.9). Catalysed by dTMP kinase: Spico_0587.
  dUMP => Deoxyuridine. dUMP + H2O <=> Deoxyuridine + Orthophosphate (R02102, EC 3.1.3.5). Catalysed by 5'-nucleotidase: Spico_1730; 5'/3'-nucleotidase: Spico_1231.
  Deoxyuridine => dUMP. ATP + Deoxyuridine <=> ADP + dUMP (R02099, EC 2.7.1.21). Catalysed by thymidine kinase: Spico_0037.
  Deoxyuridine <=> Uracil. Deoxyuridine + Orthophosphate <=> Uracil + 2-Deoxy-D-ribose 1-phosphate (R02484, EC 2.4.2.3). Catalysed by uridine phosphorylase: Spico_0460.
  dTMP => Thymidine. dTMP + H2O <=> Thymidine + Orthophosphate (R01569, EC 3.1.3.5). Catalysed by 5'-nucleotidase: Spico_1730; 5'/3'-nucleotidase: Spico_1231.
  Thymidine => dTMP. ATP + Thymidine <=> ADP + dTMP (R01567, EC 2.7.1.21). Catalysed by thymidine kinase: Spico_0037.
  dTTP => dTMP. dTTP + H2O <=> dTMP + Diphosphate (R11323, EC 3.6.1.-). Catalysed by nucleoside triphosphate pyrophosphatase: Spico_0689.
  UTP => UMP. UTP + H2O <=> UMP + Diphosphate (R00662, EC 3.6.1.-). Catalysed by nucleoside triphosphate pyrophosphatase: Spico_0689.
  UTP => dUTP. UTP + Formate <=> dUTP + CO2 + H2O (R11635, EC 1.1.98.6). Catalysed by ribonucleoside-triphosphate reductase (formate): Spico_0846.
  CTP => CMP. CTP + H2O <=> CMP + Diphosphate (R00515, EC 3.6.1.-). Catalysed by nucleoside triphosphate pyrophosphatase: Spico_0689.
  Cytidine => CMP. ATP + Cytidine <=> ADP + CMP (R00513, EC 2.7.1.48). Catalysed by uridine kinase: Spico_0967, Spico_1228.
  CMP => Cytidine. CMP + H2O <=> Cytidine + Orthophosphate (R00511, EC 3.1.3.5). Catalysed by 5'-nucleotidase: Spico_1730; 5'/3'-nucleotidase: Spico_1231.
  Cytidine => CMP. UTP + Cytidine <=> UDP + CMP (R00516). Catalysed by uridine kinase: Spico_0967, Spico_1228.
  CMP <=> CDP. ATP + CMP <=> ADP + CDP (R00512, EC 2.7.4.25). Catalysed by CMP/dCMP kinase: Spico_0612, Spico_0906.
  CDP => dCDP. dCDP + Thioredoxin disulfide + H2O <=> Thioredoxin + CDP (R02024, EC 1.17.4.1). Catalysed by ribonucleoside-diphosphate reductase alpha chain: Spico_1766; ribonucleoside-diphosphate reductase beta chain: Spico_1765.
  dCMP => dUMP. dCMP + H2O <=> dUMP + Ammonia (R01663, EC 3.5.4.12). Catalysed by dCMP deaminase: Spico_1311.
  dCMP => Deoxycytidine. dCMP + H2O <=> Deoxycytidine + Orthophosphate (R01664, EC 3.1.3.5). Catalysed by 5'-nucleotidase: Spico_1730; 5'/3'-nucleotidase: Spico_1231.
  dCMP <=> dCDP. ATP + dCMP <=> ADP + dCDP (R01665, EC 2.7.4.25). Catalysed by CMP/dCMP kinase: Spico_0612, Spico_0906.
  Cytidine => CMP. GTP + Cytidine <=> GDP + CMP (R00517, EC 2.7.1.48). Catalysed by uridine kinase: Spico_0967, Spico_1228.
  Cytidine => CMP. dATP + Cytidine <=> dADP + CMP (R01548). Catalysed by uridine kinase: Spico_0967, Spico_1228.
  Cytidine => CMP. dGTP + Cytidine <=> dGDP + CMP (R02091). Catalysed by uridine kinase: Spico_0967, Spico_1228.
  Cytidine => CMP. dCTP + Cytidine <=> dCDP + CMP (R02371). Catalysed by uridine kinase: Spico_0967, Spico_1228.
  Cytidine => CMP. dUTP + Cytidine <=> dUDP + CMP (R02372). Catalysed by uridine kinase: Spico_0967, Spico_1228.
  CTP => dCTP. CTP + Formate <=> dCTP + CO2 + H2O (R11636, EC 1.1.98.6). Catalysed by ribonucleoside-triphosphate reductase (formate): Spico_0846.
  2',3'-Cyclic UMP => 3'-UMP. 2',3'-Cyclic UMP + H2O <=> 3'-UMP (R03538, EC 3.1.4.16). Catalysed by 2',3'-cyclic-nucleotide 2'-phosphodiesterase: Spico_1688.
  3'-UMP => Uridine. 3'-UMP + H2O <=> Uridine + Orthophosphate (R01877, EC 3.1.3.6). Catalysed by 5'/3'-nucleotidase: Spico_1231.
  2',3'-Cyclic CMP => 3'-CMP. 2',3'-Cyclic CMP + H2O <=> 3'-CMP (R03929, EC 3.1.4.16). Catalysed by 2',3'-cyclic-nucleotide 2'-phosphodiesterase: Spico_1688.
  3'-CMP => Cytidine. 3'-CMP + H2O <=> Cytidine + Orthophosphate (R02370, EC 3.1.3.6). Catalysed by 5'/3'-nucleotidase: Spico_1231.

[Compounds on the reference map, across all species]
UDP; DNA; RNA; CMP; CTP; L-Glutamine; UTP; Urea; beta-Alanine; UMP; Uracil; CDP; 5-Phospho-alpha-D-ribose 1-diphosphate; Carbamoyl phosphate; Thymine; Thymidine; 3-Oxopropanoate; dCMP; Orotate; Uridine; (S)-Dihydroorotate; dTDP; dTMP; dUMP; Cytosine; Malonate; 5,6-Dihydrouracil; N-Carbamoyl-L-aspartate; dCTP; dTTP; dUTP; Cytidine; Deoxyuridine; 2-Deoxy-D-ribose 1-phosphate; dCDP; Barbiturate; Deoxycytidine; 3',5'-Cyclic CMP; 3-Hydroxypropanoate; Orotidine 5'-phosphate; Pseudouridine 5'-phosphate; (R)-3-Amino-2-methylpropanoate; dUDP; 3'-UMP; Carbamate; Pseudouridine; Methylmalonate; 2',3'-Cyclic CMP; 2',3'-Cyclic UMP; 5-Methylcytosine; 3-Ureidopropionate; 5-Hydroxymethyldeoxycytidylate; 5-Methylbarbiturate; 3'-CMP; P1,P4-Bis(5'-uridyl) tetraphosphate; 2'-Deoxy-5-hydroxymethylcytidine-5'-diphosphate; 2'-Deoxy-5-hydroxymethylcytidine-5'-triphosphate; 3-Oxo-3-ureidopropanoate; (Z)-3-Ureidoacrylate peracid; (Z)-3-Peroxyaminoacrylate; Aminoacrylate; Ureidoacrylate; 3-Oxo-3-ureidoisobutyrate; (R)-5,6-Dihydrothymine; (R)-3-Ureidoisobutyrate; 3',5'-Cyclic UMP

[Modules complete in this genome]
  De novo pyrimidine biosynthesis, glutamine (+ PRPP) => UMP (M00051)

[Related pathways]
  Pentose phosphate pathway; Arginine biosynthesis; Alanine, aspartate and glutamate metabolism; Valine, leucine and isoleucine degradation
